7,8-dihydroneopterin triphosphate biosynthesis in Micromonospora chokoriensis

Class: Cofactor biosynthesis. Proteins placed by automatic annotation (unreviewed entries).

Sub-pathway: 7,8-dihydroneopterin triphosphate from GTP
Step 1 of 1: GTP cyclohydrolase I (EC 3.5.4.16). Genes: folE2 (GA0070612_0636, A0A1C4UQ04), folE (GA0070612_1549, A0A1C4VKV7)
  GTP + H2O = 7,8-dihydroneopterin 3'-triphosphate + formate + H(+) [RHEA:17473]
